Organism: Solanum lycopersicum
Source: MapMan bin assignment (PLAZA 5.0)

Genes assigned to this bin (1):
- LOC101251706 (NADH dehydrogenase [ubiquinone] 1 beta subcomplex subunit 8, mitochondrial)

MapMan bin: Cellular respiration > oxidative phosphorylation > NADH dehydrogenase complex > non-core modules > beta subcomplex > component NDUFB8
Identifier: 2.4.1.4.2.6
Parent bin: Cellular respiration > oxidative phosphorylation > NADH dehydrogenase complex > non-core modules > beta subcomplex
